A KEGG organism pathway
Organism: Drosophila willistoni (Eukaryotes > Animals > Insects > Diptera)
Projected from a reference pathway through KEGG orthologs, so not all of it need apply to this organism.

Reactions:
* Lactosylceramide => Globotriaosylceramide. UDP-D-galactose + Lactosylceramide <=> UDP + Globotriaosylceramide (R05960, EC 2.4.1.228). Catalysed by lactosylceramide 4-alpha-galactosyltransferase: 6642353.
* Globoside => Globotriaosylceramide. H2O + Globoside <=> N-Acetyl-D-galactosamine + Globotriaosylceramide (R05963, EC 3.2.1.52). Catalysed by hexosaminidase: Hexo2 (6638015), Hexo1 (6651917).
* Forssman antigen => Globoside. H2O + Forssman antigen <=> N-Acetyl-D-galactosamine + Globoside (R05966, EC 3.2.1.49). Catalysed by alpha-N-acetylgalactosaminidase: 6640476, 6642168.
* Globoside => IV4-alpha-Gal-Gb4Cer. UDP-D-galactose + Globoside <=> UDP + IV4-alpha-Gal-Gb4Cer (R11376, EC 2.4.1.228). Catalysed by lactosylceramide 4-alpha-galactosyltransferase: 6642353.
* NORint => NOR2 antigen. UDP-D-galactose + NORint <=> UDP + NOR2 antigen (R11377, EC 2.4.1.228). Catalysed by lactosylceramide 4-alpha-galactosyltransferase: 6642353.

Name of this pathway: Glycosphingolipid biosynthesis - globo and isoglobo series - Drosophila willistoni
KEGG pathway dwi00603
Class: Metabolism > Glycan biosynthesis and metabolism
